1,4-dihydroxy-2-naphthoate biosynthesis in Terracoccus luteus

Class: Quinol/quinone metabolism. Proteins placed by automatic annotation (unreviewed entries).

Sub-pathway: 1,4-dihydroxy-2-naphthoate from chorismate
Step 2 of 7: 2-succinyl-5-enolpyruvyl-6-hydroxy-3-cyclohexene-1-carboxylic-acid synthase (EC 2.2.1.9). Genes: menD (DFJ68_2347, A0A495Y228)
  isochorismate + 2-oxoglutarate + H(+) = 5-enolpyruvoyl-6-hydroxy-2-succinyl-cyclohex-3-ene-1-carboxylate + CO2 [RHEA:25593]
Step 4 of 7: o-succinylbenzoate synthase (EC 4.2.1.113). Genes: menC (DFJ68_2349, A0A495Y0F1)
  (1R,6R)-6-hydroxy-2-succinyl-cyclohexa-2,4-diene-1-carboxylate = 2-succinylbenzoate + H2O [RHEA:10196]
Step 6 of 7: 1,4-dihydroxy-2-naphthoyl-CoA synthase (EC 4.1.3.36). Genes: menB (DFJ68_2352, A0A495Y3N5)
  2-succinylbenzoyl-CoA + H(+) = 1,4-dihydroxy-2-naphthoyl-CoA + H2O [RHEA:26562]

Not placed at a step:
Other members. Genes: DFJ68_2822 (A0A495Y1U7)
